A KEGG organism pathway
Organism: Mycoplasmopsis meleagridis (Prokaryotes > Bacteria > Mycoplasmatota > Mycoplasmopsis)
Derived from the reference map by orthology, which does not show that the pathway is active here.
Only part of this genome's gene assignments is listed here.

## Interactions and regulation (reference wiring, genes placed by orthology)
  Key: -> activation, -| inhibition, => induced expression, =| repressed expression, --- binding, -+- dissociation, ..> indirect effect, -/- lost interaction, ... state change.
  Orthophosphoric monoester is linked to the complex of ftsE + phnE (relation type not given)
  Spermidine/Putrescine is linked to the complex of malK + potB (relation type not given)
  Maltose/Maltodextrin is linked to NCTC10153_00421 [msmX] (relation type not given)
  Galactose oligosaccharide/Cyclomaltodextrin/Maltodextrin is linked to NCTC10153_00421 [msmX] (relation type not given)
  Melibiose/Raffinose/Isomaltotriose is linked to NCTC10153_00421 [msmX] (relation type not given)
  Mannitol/D-Sorbitol is linked to NCTC10153_00421 [msmX] (relation type not given)
  Sucrose/Maltose/alpha,alpha-Trehalose is linked to NCTC10153_00421 [msmX] (relation type not given)
  Oligopeptide is linked to the complex of pstB + dppD_oppD + oppB_1/oppB_2 (relation type not given)
  Cellobiose is linked to NCTC10153_00421 [msmX] (relation type not given)
  alpha-1,5-L-Arabinobiose/alpha-1,5-L-Arabinotriose/alpha-1,5-L-Arabinotetraose is linked to NCTC10153_00421 [msmX] (relation type not given)
  Chitobiose is linked to NCTC10153_00421 [msmX] (relation type not given)
  D-Glucose/D-Mannose is linked to NCTC10153_00421 [msmX] (relation type not given)
  Adenosine/Inosine/Uridine is linked to mglA (relation type not given)
  Biotin is linked to the complex of ecfT + cbiO1 + ecfA2 (relation type not given)

## Genes
  ftsE (NCTC10153_00286): phosphonate transport system ATP-binding protein [K02041; EC 7.3.2.2]
  phnE (NCTC10153_00287): phosphonate transport system permease protein [K02042]
  NCTC10153_00421: sugar ABC transporter, ATP-binding protein [K10112; EC 7.5.2.-]
  pstB (NCTC10153_00212): oligopeptide transport system ATP-binding protein [K10823]
  potB (NCTC10153_00224): spermidine/putrescine transport system permease protein [K11071]
  malK (NCTC10153_00223): spermidine/putrescine transport system ATP-binding protein [K11072; EC 7.6.2.11]
  oppB_1 (NCTC10153_00106): oligopeptide transport system permease protein [K15581]
  oppB_2 (NCTC10153_00209): oligopeptide transport system permease protein [K15581]
  dppD_oppD (NCTC10153_00211): oligopeptide transport system ATP-binding protein [K15583]
  ecfT (NCTC10153_00477): energy-coupling factor transport system permease protein [K16785]
  cbiO1 (NCTC10153_00479): energy-coupling factor transport system ATP-binding protein [K16786; EC 7.-.-.-]
  ecfA2 (NCTC10153_00478): energy-coupling factor transport system ATP-binding protein [K16787; EC 7.-.-.-]
  mldB1_3 (NCTC10153_00184): ATP-binding cassette, subfamily B, multidrug efflux pump [K18887]
  mldB1_5 (NCTC10153_00383): ATP-binding cassette, subfamily B, multidrug efflux pump [K18887]
  mldB1_2 (NCTC10153_00183): ATP-binding cassette, subfamily B, multidrug efflux pump [K18888]
  mldB1_4 (NCTC10153_00382): ATP-binding cassette, subfamily B, multidrug efflux pump [K18888]
  mglA (NCTC10153_00115): general nucleoside transport system ATP-binding protein [K23537]

This pathway is ABC transporters - Mycoplasmopsis meleagridis.
KEGG pathway mmel02010
Class: Environmental Information Processing > Membrane transport
